L-isoleucine biosynthesis in Nocardiopsis algeriensis

Class: Amino-acid biosynthesis. Proteins placed by automatic annotation (unreviewed entries).

Sub-pathway: 2-oxobutanoate from pyruvate
Step 1 of 3: (R)-citramalate synthase (EC 2.3.3.21). Genes: FHS13_002277 (A0A841IUV2)
  pyruvate + acetyl-CoA + H2O = (3R)-citramalate + CoA + H(+) [RHEA:19045]

Sub-pathway: L-isoleucine from 2-oxobutanoate
Step 1 of 4: acetolactate synthase (EC 2.2.1.6). Genes: FHS13_002269 (A0A841INK3), FHS13_002270 (A0A841IVU4)
  2 pyruvate + H(+) = (2S)-2-acetolactate + CO2 [RHEA:25249]
Step 2 of 4: ketol-acid reductoisomerase (NADP(+)) (EC 1.1.1.86); ketol-acid reductoisomerase [NAD(P)(+)] (EC 1.1.1.383). Genes: ilvC (FHS13_002271, A0A841INB7)
  (2R)-2,3-dihydroxy-3-methylbutanoate + NADP(+) = (2S)-2-acetolactate + NADPH + H(+) [RHEA:22068]
  (2R,3R)-2,3-dihydroxy-3-methylpentanoate + NADP(+) = (S)-2-ethyl-2-hydroxy-3-oxobutanoate + NADPH + H(+) [RHEA:13493]
Step 3 of 4: dihydroxy-acid dehydratase (EC 4.2.1.9). Genes: ilvD (FHS13_000967, A0A841ILV3)
  (2R,3R)-2,3-dihydroxy-3-methylpentanoate = (S)-3-methyl-2-oxopentanoate + H2O [RHEA:27694]
  (2R)-2,3-dihydroxy-3-methylbutanoate = 3-methyl-2-oxobutanoate + H2O [RHEA:24809]
Step 4 of 4: branched-chain-amino-acid transaminase (EC 2.6.1.42). Genes: FHS13_002275 (A0A841INS9)
  L-leucine + 2-oxoglutarate = 4-methyl-2-oxopentanoate + L-glutamate [RHEA:18321]
  L-valine + 2-oxoglutarate = 3-methyl-2-oxobutanoate + L-glutamate [RHEA:24813]
  L-isoleucine + 2-oxoglutarate = (S)-3-methyl-2-oxopentanoate + L-glutamate [RHEA:24801]
Step 4 of 4: branched-chain-amino-acid transaminase (EC 2.6.1.42). Genes: FHS13_000354 (A0A841IMF3)
  L-isoleucine + 2-oxoglutarate = (S)-3-methyl-2-oxopentanoate + L-glutamate [RHEA:24801]
  L-valine + 2-oxoglutarate = 3-methyl-2-oxobutanoate + L-glutamate [RHEA:24813]
  L-leucine + 2-oxoglutarate = 4-methyl-2-oxopentanoate + L-glutamate [RHEA:18321]
